Organism: Telluria mixta ACM 1762, genome GCF_029223865.1 (Betaproteobacteria); 5 of 9 orthologous groups of one pathway present.

- SecG, Protein translocase subunit SecG (COG1314): P0M04_RS18100 (WP_259447700.1, 146 aa)
- SecY, Preprotein translocase subunit SecY (COG0201): P0M04_RS07040 (WP_259448222.1, 444 aa)
- Srp, Signal recognition particle GTPase Srp/Ffh (COG0541): P0M04_RS12695 (WP_036238185.1, 455 aa)
- FtsY, Signal recognition particle GTPase FtsY (COG0552): P0M04_RS03490 (WP_259448740.1, 390 aa)
- YidC, Membrane protein insertase Oxa1/YidC/SpoIIIJ (COG0706): P0M04_RS10425 (WP_259452643.1, 551 aa)
Not found in this genome: SecA (COG0653), SecB (COG1952), SecE (COG0690), Oxa1 (COG1422)

Pathway or system: Sec pathway.
